Synthesis of IP3 and IP4 in the cytosol

Organism: Drosophila melanogaster
Source: Reactome R-DME-1855204; GO: inositol phosphate metabolic process (GO:0043647)

Inferred computationally, by protein orthology, from the curated human pathway; names of forms and residue numbers follow that pathway's proteins.

PMID: 11331907, 20414202

Part of: Inositol phosphate metabolism

Steps in order:

Step 1. PI(4,5)P2 is hydrolysed to I(1,4,5)P3 and DAG by tethered PLC[1] at the plasma membrane
PIP2 [plasma membrane] + H2O [cytosol] → IP3 [cytosol] + DAG [plasma membrane] + H+ [cytosol]
Catalysed by: PLCdegh [plasma membrane], phosphatidylinositol-4,5-bisphosphate phospholipase C activity (EC 3.1.4.11)
Where:
  PIP2 = 1-phosphatidyl-1D-myo-inositol 4,5-bisphosphate(5-)
  IP3 = 1D-myo-inositol 1,4,5-trisphosphate(6-)
  DAG = 1,2-diacyl-sn-glycerol
  PLCdegh = any of PLCG1:Ca2+, PLCG2:Ca2+
  PLCG1:Ca2+ = complex of sl(2-1290), Ca2+
  PLCG2:Ca2+ = complex of sl(1-1265), Ca2+
PMID: 16107206, 19179337, 11022048, 9360711, 7890667, 11022047, 2841328, 2550068, 15702972
Follows, from another pathway: PTEN dephosphorylates PIP3 (in Downstream TCR signaling); PI4P is phosphorylated to PI(4,5)P2 by PIP5K1A-C at the plasma membrane (in Synthesis of PIPs at the plasma membrane); PI5P is phosphorylated to PI(4,5)P2 by PIP4K2 dimers at the plasma membrane (in Synthesis of PIPs at the plasma membrane)
Next: step 4
Leads on, in another pathway, to: I(1,4,5)P3 is dephosphorylated to I(1,4)P2 by INPP5(4) in the cytosol (in Synthesis of IP2, IP, and Ins in the cytosol); I(1,4,5)P3 transports from the cytosol to the nucleus (in IP3 and IP4 transport between cytosol and nucleus); DAG stimulates protein kinase C-delta (in Role of phospholipids in phagocytosis); I(1,4,5)P3 is dephosphorylated to I(1,4)P2 by INPP5A/B at the plasma membrane (in Synthesis of IP2, IP, and Ins in the cytosol)

Step 2. PL(C)D4:3xCa2+ hydrolse PI(4,5)P2 to I(1,4,5)P3 and DAG at the ER membrane
PIP2 [endoplasmic reticulum membrane] + H2O [cytosol] → IP3 [cytosol] + DAG [endoplasmic reticulum membrane] + H+ [cytosol]
Catalysed by: PLD4:Ca2+ [endoplasmic reticulum membrane], phosphatidylinositol-4,5-bisphosphate phospholipase C activity (EC 3.1.4.11)
Where:
  PLD4:Ca2+ = complex of 3 Ca2+, Homologues of PLD4(1-506)
  Homologues of PLD4(1-506) = any of CG9243 (CG43345), Pld3
PMID: 15037625, 15140260
Next: step 4
Leads on, in another pathway, to: I(1,4,5)P3 is dephosphorylated to I(1,4)P2 by INPP5(4) in the cytosol (in Synthesis of IP2, IP, and Ins in the cytosol); I(1,4,5)P3 transports from the cytosol to the nucleus (in IP3 and IP4 transport between cytosol and nucleus); I(1,4,5)P3 is dephosphorylated to I(1,4)P2 by INPP5A/B at the plasma membrane (in Synthesis of IP2, IP, and Ins in the cytosol)

Step 3. PI(4,5)P2 is hydrolysed to I(1,4,5)P3 and DAG by cytosolic PLC[2] at the plasma membrane
PIP2 [plasma membrane] + H2O [cytosol] → IP3 [cytosol] + DAG [plasma membrane] + H+ [cytosol]
Catalysed by: PLCbz [cytosol], phosphatidylinositol-4,5-bisphosphate phospholipase C activity (EC 3.1.4.11)
Where:
  PLCbz = any of PLCB1:Ca2+, PLCB2:Ca2+, PLCB3:Ca2+, PLCB4:Ca2+
  PLCB1:Ca2+ = complex of PLCB1 (Plc21C), Ca2+
  PLCB2:Ca2+ = complex of PLCB2 (Plc21C), Ca2+
  PLCB3:Ca2+ = complex of PLCB3 (Plc21C), Ca2+
  PLCB4:Ca2+ = complex of PLCB4 (norpA), Ca2+
PMID: 8454637, 8407970, 1644792, 8530101, 11118617, 15790568, 1333955, 15579586
Follows, from another pathway: PTEN dephosphorylates PIP3 (in Downstream TCR signaling); PI4P is phosphorylated to PI(4,5)P2 by PIP5K1A-C at the plasma membrane (in Synthesis of PIPs at the plasma membrane); PI5P is phosphorylated to PI(4,5)P2 by PIP4K2 dimers at the plasma membrane (in Synthesis of PIPs at the plasma membrane)
Next: step 4
Leads on, in another pathway, to: I(1,4,5)P3 is dephosphorylated to I(1,4)P2 by INPP5(4) in the cytosol (in Synthesis of IP2, IP, and Ins in the cytosol); I(1,4,5)P3 transports from the cytosol to the nucleus (in IP3 and IP4 transport between cytosol and nucleus); DAG stimulates protein kinase C-delta (in Role of phospholipids in phagocytosis); I(1,4,5)P3 is dephosphorylated to I(1,4)P2 by INPP5A/B at the plasma membrane (in Synthesis of IP2, IP, and Ins in the cytosol)

Step 4. I(1,4,5)P3 is phosphorylated to I(1,3,4,5)P4 by ITPKA/B/C in the cytosol
ATP + IP3 → I(1,3,4,5)P4 + ADP + H+
Location: cytosol
Catalysed by: active ITPKA/B/C, inositol-1,4,5-trisphosphate 3-kinase activity (active unit: ITPKA/B/C) (EC 2.7.1.127)
Where:
  I(1,3,4,5)P4 = 1D-myo-inositol 1,3,4,5-tetrakisphosphate(8-)
  active ITPKA/B/C = any of ITPKB:Ca2+:CALM1, ITPKC:Ca2+:CALM1
  ITPKB:Ca2+:CALM1 = complex of Homologues of CALM1, IP3K1(1-946), 4 Ca2+
  Homologues of CALM1 = any of CALM1 (TpnC41C), CALM1 (TpnC47D), CALM1 (TpnC73F), azot, TpnC4, CALM1 (CG31960), TpnC25D
  ITPKC:Ca2+:CALM1 = complex of Homologues of ITPKC, Homologues of CALM1, 4 Ca2+
  Homologues of ITPKC = any of IP3K2, IP3K1(1-683)
PMID: 12747803
Next: step 7, step 6, step 5
Leads on, in another pathway, to: I(1,3,4,5)P4 transports from the cytosol to the nucleus (in IP3 and IP4 transport between cytosol and nucleus)

Step 5. I(1,3,4,5)P4 is dephosphorylated to I(1,4,5)P3 by PTEN in the cytosol
I(1,3,4,5)P4 + H2O → IP3 + Pi
Location: cytosol
Catalysed by: PTEN:Mg2+, inositol-1,3,4,5-tetrakisphosphate 3-phosphatase activity
Where:
  PTEN:Mg2+ = complex of PTEN, Mg2+
PMID: 9593664, 10866302
Next: step 4
Leads on, in another pathway, to: I(1,4,5)P3 is dephosphorylated to I(1,4)P2 by INPP5(4) in the cytosol (in Synthesis of IP2, IP, and Ins in the cytosol); I(1,4,5)P3 transports from the cytosol to the nucleus (in IP3 and IP4 transport between cytosol and nucleus); I(1,4,5)P3 is dephosphorylated to I(1,4)P2 by INPP5A/B at the plasma membrane (in Synthesis of IP2, IP, and Ins in the cytosol)

Step 6. I(1,3,4,5)P4 is dephosphorylated to I(1,3,4)P3 by INPP5[3]/ITPK1 in the cytosol
I(1,3,4,5)P4 + H2O → I(1,3,4)P3 + Pi
Location: cytosol
Catalysed by: INPP5(4), inositol-1,3,4,5-tetrakisphosphate 5-phosphatase activity (EC 3.1.3.56)
Where:
  I(1,3,4)P3 = 1D-myo-inositol 1,3,4-trisphosphate(6-)
  INPP5(4) = any of OCRL, INPP5J (CG9784), Synj
PMID: 15474001, 8723348, 9430698, 10593988, 12223481, 7761412, 11909533, 8769125, 15316017
Leads on, in another pathway, to: I(1,3,4)P3 is dephosphorylated to I(1,3)P2 by INPP4A/B in the cytosol (in Synthesis of IP2, IP, and Ins in the cytosol); I(1,3,4)P3 is dephosphorylated to I(3,4)P2 by INPP1 in the cytosol (in Synthesis of IP2, IP, and Ins in the cytosol)

Step 7. I(1,3,4,5)P4 is dephosphorylated to I(1,3,4)P3 by INPP5B at the plasma membrane
I(1,3,4,5)P4 + H2O → I(1,3,4)P3 + Pi
Location: cytosol
Catalysed by: Ocrl [plasma membrane], inositol-1,3,4,5-tetrakisphosphate 5-phosphatase activity (EC 3.1.3.56)
PMID: 15474001, 1718960, 7721860
Leads on, in another pathway, to: I(1,3,4)P3 is dephosphorylated to I(1,3)P2 by INPP4A/B in the cytosol (in Synthesis of IP2, IP, and Ins in the cytosol); I(1,3,4)P3 is dephosphorylated to I(3,4)P2 by INPP1 in the cytosol (in Synthesis of IP2, IP, and Ins in the cytosol)

Genes (18): CG31960, CG43345, CG9784, IP3K1, IP3K2, Ocrl, Plc21C, Pld3, Pten, Synj, TpnC25D, TpnC4, TpnC41C, TpnC47D, TpnC73F, azot, norpA, sl